Organism: Rhodotorula diobovata. Proteins placed by automatic annotation (unreviewed entries).

Sub-pathway: S-methyl-5-thio-alpha-D-ribose 1-phosphate from S-methyl-5'-thioadenosine (phosphorylase route)
Step 1 of 1: S-methyl-5'-thioadenosine phosphorylase (EC 2.4.2.28). Genes: DMC30DRAFT_405047 (A0A5C5FP50)
  S-methyl-5'-thioadenosine + phosphate = 5-(methylsulfanyl)-alpha-D-ribose 1-phosphate + adenine [RHEA:11852]

Sub-pathway: L-methionine from S-methyl-5-thio-alpha-D-ribose 1-phosphate
Step 2 of 6: methylthioribulose 1-phosphate dehydratase (EC 4.2.1.109). Genes: MDE1 (DMC30DRAFT_413128, A0A5C5G5X3)
  5-(methylsulfanyl)-D-ribulose 1-phosphate = 5-methylsulfanyl-2,3-dioxopentyl phosphate + H2O [RHEA:15549]

Pathway: L-methionine biosynthesis via salvage pathway (amino-acid biosynthesis) in Rhodotorula diobovata.
